One subsystem of EMBL GEMs Mycobacterium fragae DSM 45731, a genome-scale metabolic model of Mycobacterium fragae DSM 45731: 57 reactions and 12 genes.
The model file names no subsystems; reactions are grouped by the subsystem or pathway that their identifiers have in BiGG, VMH, KEGG or MetaCyc, so a group may be only a fragment of its pathway.

- 1,2-Diacyl-sn-glycerol (dihexadecanoyl, n-C16:0) [periplasm] -> 1,2-Diacyl-sn-glycerol (dihexadecanoyl, n-C16:0) [cytosol]. 1,2 diacylglycerol transport via flipping (periplasm to cytoplasm, n-C16:0), no gene assigned.
- 1,2-Diacyl-sn-glycerol (dioctadecanoyl, n-C18:0) [periplasm] -> 1,2-Diacyl-sn-glycerol (dioctadecanoyl, n-C18:0) [cytosol]. 1,2 diacylglycerol transport via flipping (periplasm to cytoplasm, n-C18:0), no gene assigned.
- 2-Acyl-sn-glycero-3-phosphoethanolamine (n-C12:0) [periplasm] -> 2-Acyl-sn-glycero-3-phosphoethanolamine (n-C12:0) [cytosol]. 2-Acyl-sn-glycero-3-phosphoethanolamine (n-C12:0) transporter via facilitated diffusion (periplasm), no gene assigned.
- 2-Acyl-sn-glycero-3-phosphoethanolamine (n-C14:0) [periplasm] -> 2-Acyl-sn-glycero-3-phosphoethanolamine (n-C14:0) [cytosol]. 2-Acyl-sn-glycero-3-phosphoethanolamine (n-C14:0) transporter via facilitated diffusion (periplasm), no gene assigned.
- 2-Acyl-sn-glycero-3-phosphoethanolamine (n-C14:1) [periplasm] -> 2-Acyl-sn-glycero-3-phosphoethanolamine (n-C14:1) [cytosol]. 2-Acyl-sn-glycero-3-phosphoethanolamine (n-C14:1) transporter via facilitated diffusion (periplasm), no gene assigned.
- 2-Acyl-sn-glycero-3-phosphoethanolamine (n-C16:0) [periplasm] -> 2-Acyl-sn-glycero-3-phosphoethanolamine (n-C16:0) [cytosol]. 2-Acyl-sn-glycero-3-phosphoethanolamine (n-C16:0) transporter via facilitated diffusion (periplasm), no gene assigned.
- 2-Acyl-sn-glycero-3-phosphoethanolamine (n-C18:0) [periplasm] -> 2-Acyl-sn-glycero-3-phosphoethanolamine (n-C18:0) [cytosol]. 2-Acyl-sn-glycero-3-phosphoethanolamine (n-C18:0) transporter via facilitated diffusion (periplasm), no gene assigned.
- 2-Acyl-sn-glycero-3-phosphoethanolamine (n-C18:1) [periplasm] -> 2-Acyl-sn-glycero-3-phosphoethanolamine (n-C18:1) [cytosol]. 2-Acyl-sn-glycero-3-phosphoethanolamine (n-C18:1) transporter via facilitated diffusion (periplasm), no gene assigned.
- 2-Acyl-sn-glycero-3-phosphoglycerol (n-C12:0) [periplasm] -> 2-Acyl-sn-glycero-3-phosphoglycerol (n-C12:0) [cytosol]. 2-Acyl-sn-glycero-3-phosphoglycerol (n-C12:0) transporter via facilitated diffusion (periplasm), no gene assigned.
- 2-Acyl-sn-glycero-3-phosphoglycerol (n-C18:1) [periplasm] -> 2-Acyl-sn-glycero-3-phosphoglycerol (n-C18:1) [cytosol]. 2-Acyl-sn-glycero-3-phosphoglycerol (n-C18:1) transporter via facilitated diffusion (periplasm), no gene assigned.
- H+ [periplasm] + 4-Hydroxyphenylacetate [periplasm] -> H+ [cytosol] + 4-Hydroxyphenylacetate [cytosol]. 4 hydroxyphenylacetate transport in via proton symport periplasm, encoded by WP_085194257.1.
- ATP [cytosol] + H2O [cytosol] + D-Alanyl-D-alanine [periplasm] -> ADP [cytosol] + D-Alanyl-D-alanine [cytosol] + H+ [cytosol] + Phosphate [cytosol]. D-alanyl-D-alanine (DalaDala) transport via ABC system (periplasm), no gene assigned.
- ATP [cytosol] + H2O [cytosol] + L-Arginine [periplasm] -> ADP [cytosol] + L-Arginine [cytosol] + H+ [cytosol] + Phosphate [cytosol]. L-arginine transport via ABC system (periplasm) (EC 3.6.3.21), encoded by WP_085193854.1 and WP_085199218.1.
- H+ [periplasm] + Benzoate [periplasm] -> H+ [cytosol] + Benzoate [cytosol]. Benzoate transport in via proton symport (periplasm), encoded by WP_085193702.1.
- CO2 [periplasm] <-> CO2 [cytosol]. CO2 transporter via diffusion (periplasm), spontaneous (no gene).
- L-Carnitine [periplasm] + H+ [periplasm] <-> L-Carnitine [cytosol] + H+ [cytosol]. L-carnitine outward transport (H+ antiport), no gene assigned.
- Ethanol [periplasm] <-> Ethanol [cytosol]. Ethanol reversible transport via diffusion (periplasm), spontaneous (no gene).
- GTP [cytosol] + H2O [cytosol] + Fe2+ [periplasm] -> Fe2+ [cytosol] + GDP [cytosol] + H+ [cytosol] + Phosphate [cytosol]. Iron (II) transport via ABC system (GTP) (periplasm), encoded by WP_085199665.1.
- GTP [cytosol] + H2O [cytosol] + Fe3+ [periplasm] -> Fe3+ [cytosol] + GDP [cytosol] + H+ [cytosol] + Phosphate [cytosol]. Iron (III) transport via ABC system (GTP) (periplasm), encoded by WP_085199665.1.
- ATP [cytosol] + Enterochelin [cytosol] + H2O [cytosol] -> ADP [cytosol] + H+ [cytosol] + Phosphate [cytosol] + Enterochelin [periplasm]. Enterochelin transport2 via ABC system periplasm, encoded by WP_085194803.1.
- ATP [cytosol] + H2O [cytosol] + Glycerophosphoglycerol [periplasm] -> ADP [cytosol] + Glycerophosphoglycerol [cytosol] + H+ [cytosol] + Phosphate [cytosol]. Sn-glycerol-3-phosphoglycerol transport via ABC system (periplasm), no gene assigned.
- D-Galacturonate [periplasm] + H+ [periplasm] <-> D-Galacturonate [cytosol] + H+ [cytosol]. D-galacturonate transport via proton symport, reversible (periplasm), encoded by WP_085199343.1.
- D-Gluconate [periplasm] + H+ [periplasm] <-> D-Gluconate [cytosol] + H+ [cytosol]. D-gluconate transport via proton symport, reversible (periplasm), no gene assigned.
- D-Glucose [periplasm] + H+ [periplasm] -> D-Glucose [cytosol] + H+ [cytosol]. D-glucose transport in via proton symport (periplasm), encoded by WP_085199865.1.
- D-Glucuronate [periplasm] + H+ [periplasm] <-> D-Glucuronate [cytosol] + H+ [cytosol]. D-glucuronate transport via proton symport, reversible (periplasm), encoded by WP_085199343.1.
- Glycerol [cytosol] <-> Glycerol [periplasm]. Glycerol transport via channel (periplasm), spontaneous (no gene).
- ATP [cytosol] + Reduced glutathione [cytosol] + H2O [cytosol] -> ADP [cytosol] + H+ [cytosol] + Phosphate [cytosol] + Reduced glutathione [periplasm]. Glutathione export via ABC system (cytoplasm to periplasm), encoded by WP_085193992.1.
- H2O [periplasm] <-> H2O [cytosol]. H2O transport via diffusion (periplasm), spontaneous (no gene).
- 3-hydroxycinnamic acid [periplasm] + H+ [periplasm] <-> 3-hydroxycinnamic acid [cytosol] + H+ [cytosol]. 3-hydroxycinnamic acid transport via proton symport, reversible (periplasm), encoded by WP_085199343.1.
- H+ [periplasm] + Hexanoate (n-C6:0) [periplasm] <-> H+ [cytosol] + Hexanoate (n-C6:0) [cytosol]. Hexanoate transport via proton symport, reversible (periplasm), no gene assigned.
- 3-(3-hydroxy-phenyl)propionate [periplasm] + H+ [periplasm] <-> 3-(3-hydroxy-phenyl)propionate [cytosol] + H+ [cytosol]. 3-(3-hydroxyphenyl)propionate transport via proton symport, reversible (periplasm), encoded by WP_085199343.1.
- H+ [periplasm] + L-Isoleucine [periplasm] <-> H+ [cytosol] + L-Isoleucine [cytosol]. L-isoleucine reversible transport via proton symport (periplasm), no gene assigned.
- ATP [cytosol] + H2O [cytosol] + L-Lysine [periplasm] -> ADP [cytosol] + H+ [cytosol] + L-Lysine [cytosol] + Phosphate [cytosol]. L-lysine transport via ABC system (periplasm) (EC 3.6.3.21), encoded by WP_085193854.1 and WP_085199218.1.
- Methanol [periplasm] <-> Methanol [cytosol]. Methanol reversible transport via diffusion (periplasm), spontaneous (no gene).
- H+ [periplasm] + Mn2+ [periplasm] -> H+ [cytosol] + Mn2+ [cytosol]. Manganese (Mn+2) transport in via proton symport (periplasm), encoded by WP_085194870.1.
- Nickel [cytosol] + H+ [periplasm] + Potassium [periplasm] -> H+ [cytosol] + Potassium [cytosol] + Nickel [periplasm]. Nickel transport out via antiport (periplasm), no gene assigned.
- H+ [periplasm] + Nitrate [periplasm] -> H+ [cytosol] + Nitrate [cytosol]. Nitrate transport in via proton symport (periplasm), no gene assigned.
- Formate [cytosol] + Oxalate [periplasm] <-> Oxalate [cytosol] + Formate [periplasm]. Oxalate:Formate antiporter (periplasm), no gene assigned.
- ATP [cytosol] + H2O [cytosol] + Phosphatidylethanolamine (didodecanoyl, n-C12:0) [cytosol] -> ADP [cytosol] + H+ [cytosol] + Phosphate [cytosol] + Phosphatidylethanolamine (didodecanoyl, n-C12:0) [periplasm]. Phosphatidylethanolamine transport via ABC system (n-C12:0, periplasm), encoded by WP_085194801.1 or WP_085199563.1.
- ATP [cytosol] + H2O [cytosol] + Phosphatidylethanolamine (ditetradecanoyl, n-C14:0) [cytosol] -> ADP [cytosol] + H+ [cytosol] + Phosphate [cytosol] + Phosphatidylethanolamine (ditetradecanoyl, n-C14:0) [periplasm]. Phosphatidylethanolamine transport via ABC system (n-C14:0, periplasm), encoded by WP_085194801.1 or WP_085199563.1.
- ATP [cytosol] + H2O [cytosol] + Phosphatidylethanolamine (ditetradec-7-enoyl, n-C14:1) [cytosol] -> ADP [cytosol] + H+ [cytosol] + Phosphate [cytosol] + Phosphatidylethanolamine (ditetradec-7-enoyl, n-C14:1) [periplasm]. Phosphatidylethanolamine transport via ABC system (n-C14:1, periplasm), encoded by WP_085194801.1 or WP_085199563.1.
- ATP [cytosol] + H2O [cytosol] + Phosphatidylethanolamine (dihexadecanoyl, n-C16:0) [cytosol] -> ADP [cytosol] + H+ [cytosol] + Phosphate [cytosol] + Phosphatidylethanolamine (dihexadecanoyl, n-C16:0) [periplasm]. Phosphatidylethanolamine transport via ABC system (n-C16:0, periplasm), encoded by WP_085194801.1 or WP_085199563.1.
- ATP [cytosol] + H2O [cytosol] + Phosphatidylethanolamine (dioctadecanoyl, n-C18:0) [cytosol] -> ADP [cytosol] + H+ [cytosol] + Phosphate [cytosol] + Phosphatidylethanolamine (dioctadecanoyl, n-C18:0) [periplasm]. Phosphatidylethanolamine transport via ABC system (n-C18:0, periplasm), encoded by WP_085194801.1 or WP_085199563.1.
- ATP [cytosol] + H2O [cytosol] + Phosphatidylethanolamine (dioctadec-11-enoyl, n-C18:1) [cytosol] -> ADP [cytosol] + H+ [cytosol] + Phosphate [cytosol] + Phosphatidylethanolamine (dioctadec-11-enoyl, n-C18:1) [periplasm]. Phosphatidylethanolamine transport via ABC system (n-C18:1, periplasm), encoded by WP_085194801.1 or WP_085199563.1.
- ATP [cytosol] + H2O [cytosol] + Phosphatidylglycerol (didodecanoyl, n-C12:0) [cytosol] -> ADP [cytosol] + H+ [cytosol] + Phosphate [cytosol] + Phosphatidylglycerol (didodecanoyl, n-C12:0) [periplasm]. Phosphatidylglycerol transport via ABC system (n-C12:0, periplasm), encoded by WP_085194801.1 or WP_085199563.1.
- ATP [cytosol] + H2O [cytosol] + Phosphatidylglycerol (dihexadecanoyl, n-C16:0) [cytosol] -> ADP [cytosol] + H+ [cytosol] + Phosphate [cytosol] + Phosphatidylglycerol (dihexadecanoyl, n-C16:0) [periplasm]. Phosphatidylglycerol transport via ABC system (n-C16:0, periplasm), encoded by WP_085194801.1 or WP_085199563.1.
- ATP [cytosol] + H2O [cytosol] + Phosphatidylglycerol (dioctadecanoyl, n-C18:0) [cytosol] -> ADP [cytosol] + H+ [cytosol] + Phosphate [cytosol] + Phosphatidylglycerol (dioctadecanoyl, n-C18:0) [periplasm]. Phosphatidylglycerol transport via ABC system (n-C18:0, periplasm), encoded by WP_085194801.1 or WP_085199563.1.
- ATP [cytosol] + H2O [cytosol] + Phosphatidylglycerol (dioctadec-11-enoyl, n-C18:1) [cytosol] -> ADP [cytosol] + H+ [cytosol] + Phosphate [cytosol] + Phosphatidylglycerol (dioctadec-11-enoyl, n-C18:1) [periplasm]. Phosphatidylglycerol transport via ABC system (n-C18:1, periplasm), encoded by WP_085194801.1 or WP_085199563.1.
- ATP [cytosol] + H2O [cytosol] + Phosphatidylglycerophosphate (dihexadecanoyl, n-C16:0) [cytosol] -> ADP [cytosol] + H+ [cytosol] + Phosphate [cytosol] + Phosphatidylglycerophosphate (dihexadecanoyl, n-C16:0) [periplasm]. Phosphatidylglycerophosphate transport via ABC system (n-C16:0, periplasm), encoded by WP_085194801.1 or WP_085199563.1.
- ATP [cytosol] + H2O [cytosol] + Phosphatidylglycerophosphate (dioctadec-11-enoyl, n-C18:1) [cytosol] -> ADP [cytosol] + H+ [cytosol] + Phosphate [cytosol] + Phosphatidylglycerophosphate (dioctadec-11-enoyl, n-C18:1) [periplasm]. Phosphatidylglycerophosphate transport via ABC system (n-C18:1, periplasm), encoded by WP_085194801.1 or WP_085199563.1.
- ATP [cytosol] + H2O [cytosol] + Protoheme [cytosol] -> ADP [cytosol] + H+ [cytosol] + Phosphate [cytosol] + Protoheme [periplasm]. Protoheme transport via ABC system (periplasm) (EC 3.6.3.41), no gene assigned.
- H+ [periplasm] + Propionate (n-C3:0) [periplasm] -> H+ [cytosol] + Propionate (n-C3:0) [cytosol]. H+/Propionate symporter (periplasm), no gene assigned.
- ATP [cytosol] + H2O [cytosol] + Salmochelin-S4 [cytosol] -> ADP [cytosol] + H+ [cytosol] + Phosphate [cytosol] + Salmochelin-S4 [periplasm]. Salmochelin S4 transport via ABC system periplasm, encoded by WP_085194803.1.
- ATP [cytosol] + H2O [cytosol] + Taurine [periplasm] -> ADP [cytosol] + H+ [cytosol] + Phosphate [cytosol] + Taurine [cytosol]. Taurine transport via ABC system (periplasm) (EC 3.6.3.36), no gene assigned.
- Toluene [periplasm] <-> Toluene [cytosol]. Toluene transport via diffusion, no gene assigned.
- H+ [periplasm] + 4-Hydroxybenzoate [periplasm] <-> 4-Hydroxybenzoate [cytosol] + H+ [cytosol]. UHBZ1t LPAREN pp RPAREN, encoded by WP_085193702.1.
- H+ [periplasm] + L-Valine [periplasm] <-> H+ [cytosol] + L-Valine [cytosol]. L-valine reversible transport via proton symport (periplasm), no gene assigned.

Subsystem: Transport, Inner Membrane